# Phosphotransferase system (PTS) - Microlunatus phosphovorus
KEGG pathway mph02060
Organism: Microlunatus phosphovorus (Prokaryotes > Bacteria > Actinomycetota > Microlunatus)
Genes are placed on KEGG's reference pathway by orthology. The organism may not use every step.
Class: Environmental Information Processing > Membrane transport

The phosphoenolpyruvate (PEP)-dependent phosphotransferase system (PTS) is a major mechanism used by bacteria for uptake of carbohydrates, particularly hexoses, hexitols, and disaccharides, where the source of energy is from PEP. The PTS consists of two general components, enzyme I (EI) and histidine phosphocarrier protein (HPr), and of membrane-bound sugar specific permeases (enzymes II). Each enzyme II (EII) complex consists of one or two hydrophobic integral membrane domains (domains C and D) and two hydrophilic domains (domains A and B). EII complexes may exist as distinct proteins or as a single multidomain protein. The PTS catalyzes the uptake of carbohydrates and their conversion into their respective phosphoesters during transport. There are four successive phosphoryl transfers in the PTS. Initial autophosphorylation of EI, using PEP as a substrate, is followed by transfer of the phosphoryl group from EI to HPr. EIIA catalyzes the self-phosphoryl transfer from HPr after which the phosphoryl group is transferred to histidine or cysteine residues of EIIB. The sugar is transported through the membrane-bound EIIC and is phosphorylated by the appropriate sugar-specific EIIB.

Genes
* dhaM (MLP_38560): putative dihydroxyacetone kinase phosphotransferase subunit DhaM [K23993; EC 2.7.3.9, 2.7.1.202]
